MapMan bin: Vesicle trafficking > endocytic trafficking > ESCRT-mediated sorting
Species: Zoysia japonica ssp. nagirizaki
Database: MapMan bin assignment (PLAZA 5.0)
Identifier: 22.4.1
Parent bin: Vesicle trafficking > endocytic trafficking
Child terms with annotated genes: Vesicle trafficking > endocytic trafficking > ESCRT-mediated sorting > ESCRT-I complex (8); Vesicle trafficking > endocytic trafficking > ESCRT-mediated sorting > ESCRT-II complex (2); Vesicle trafficking > endocytic trafficking > ESCRT-mediated sorting > ESCRT-III complex (14); Vesicle trafficking > endocytic trafficking > ESCRT-mediated sorting > VPS4-VTA1 ESCRT-disassembly complex (1); Vesicle trafficking > endocytic trafficking > ESCRT-mediated sorting > ESCRT-regulatory factor (ISTL) (14)

Vesicle trafficking > endocytic trafficking > ESCRT-mediated sorting > ESCRT-I complex (8):
Zjn_sc00002.1.g12310.1.am.mk, Zjn_sc00047.1.g03500.1.am.mkhc, Zjn_sc00040.1.g01780.1.am.mk, Zjn_sc00019.1.g01060.1.am.mk, Zjn_sc00003.1.g10180.1.sm.mkhc, Zjn_sc00009.1.g09930.1.am.mk, Zjn_sc00066.1.g00040.1.am.mk, Zjn_sc00002.1.g12320.1.sm.mkhc

Vesicle trafficking > endocytic trafficking > ESCRT-mediated sorting > ESCRT-II complex (2):
- Zjn_sc00040.1.g03120.1.sm.mkhc
- Zjn_sc00050.1.g01530.1.sm.mkhc

Vesicle trafficking > endocytic trafficking > ESCRT-mediated sorting > ESCRT-III complex (14):
- Zjn_sc00019.1.g02880.1.sm.mkhc
- Zjn_sc00037.1.g02500.1.sm.mkhc
- Zjn_sc00008.1.g10280.1.am.mkhc
- Zjn_sc00008.1.g04330.1.es.mkhc
- Zjn_sc00008.1.g05630.1.sm.mkhc
- Zjn_sc00120.1.g00620.1.sm.mkhc
- Zjn_sc00030.1.g00600.1.sm.mkhc
- Zjn_sc00017.1.g01560.1.sm.mkhc
- Zjn_sc00069.1.g00660.1.sm.mkhc
- Zjn_sc00002.1.g17280.1.sm.mkhc
- Zjn_sc00071.1.g02020.1.sm.mk
- Zjn_sc00035.1.g00370.1.sm.mkhc
- Zjn_sc00115.1.g00150.1.am.mkhc
- Zjn_sc00096.1.g00260.1.am.mkhc

Vesicle trafficking > endocytic trafficking > ESCRT-mediated sorting > VPS4-VTA1 ESCRT-disassembly complex (1):
Zjn_sc00146.1.g00480.1.sm.mkhc

Vesicle trafficking > endocytic trafficking > ESCRT-mediated sorting > ESCRT-regulatory factor (ISTL) (14):
- Zjn_sc00002.1.g07480.1.am.mk
- Zjn_sc00003.1.g06030.1.am.mk
- Zjn_sc00003.1.g06050.1.sm.mk
- Zjn_sc00011.1.g00420.1.sm.mk
- Zjn_sc00013.1.g01860.1.sm.mkhc
- Zjn_sc00014.1.g01750.1.sm.mkhc
- Zjn_sc00029.1.g02670.1.sm.mkhc
- Zjn_sc00029.1.g03710.1.sm.mkhc
- Zjn_sc00037.1.g04230.1.sm.mkhc
- Zjn_sc00041.1.g02620.1.am.mkhc
- Zjn_sc00045.1.g03730.1.am.mkhc
- Zjn_sc00063.1.g00970.1.sm.mkhc
- Zjn_sc00112.1.g00130.1.sm.mkhc
- Zjn_sc02541.1.g00010.1.am.mk
